One subsystem of KBase model GCF_000092185.1, a genome-scale metabolic model of Thermosphaera aggregans DSM 11486: 6 reactions and 4 genes.
The model file names no subsystems; reactions are grouped by the subsystem or pathway that their identifiers have in BiGG, VMH, KEGG or MetaCyc, so a group may be only a fragment of its pathway.

reaction | equation | compartment | EC | gene rule | PMID
Cadmium-translocating P-type ATPase | H2O [cytosol] + ATP [cytosol] + Cd2+ [cytosol] -> ADP [cytosol] + Phosphate [cytosol] + H+ [cytosol] + Cd2+ [extracellular space] | several | 3.6.3.3, 3.6.3.46, 3.A.3.-.- | TAGG_RS06610 and TAGG_RS06240 | -
iron (II) transport via ABC system | H2O [cytosol] + ATP [cytosol] + Fe2+ [extracellular space] -> ADP [cytosol] + Phosphate [cytosol] + H+ [cytosol] + Fe2+ [cytosol] | several | - | feoB | -
phosphate-transporting ATPase | H2O [cytosol] + ATP [cytosol] + Phosphate [extracellular space] <-> ADP [cytosol] + 2 Phosphate [cytosol] + H+ [cytosol] | several | 3.6.3.27, 3.A.1.7.-, 7.3.2.1 | TAGG_RS01315 | -
ATP phosphohydrolase (ferric-ion-transporting) | H2O [cytosol] + ATP [cytosol] + fe3 [extracellular space] -> ADP [cytosol] + Phosphate [cytosol] + H+ [cytosol] + fe3 [cytosol] | several | 3.6.3.30, 7.2.2.e | - | -
Mercury (Hg+2) ABC transporter | H2O [cytosol] + ATP [cytosol] + Hg2+ [cytosol] -> ADP [cytosol] + Phosphate [cytosol] + H+ [cytosol] + Hg2+ [extracellular space] | several | - | TAGG_RS06610 and TAGG_RS06240 | -
Zn2+-exporting ATPase | ADP [cytosol] + Phosphate [cytosol] + Zn2+ [extracellular space] + H+ [cytosol] -> H2O [cytosol] + ATP [cytosol] + Zn2+ [cytosol] | several | 3.6.3.5, 7.2.2.j | - | -

Genes: TAGG_RS06610, TAGG_RS06240, feoB, TAGG_RS01315

Subsystem: Inorganic Ion Transport and Metabolism